L-ascorbate biosynthesis in Pseudonocardia oroxyli

Class: Cofactor biosynthesis. Proteins placed by automatic annotation (unreviewed entries).

Other members. Genes: SAMN05216377_12149 (A0A1G8BJ96)
